Carbon fixation pathways in prokaryotes - Streptomyces alboflavus
KEGG pathway salf00720
Organism: Streptomyces alboflavus (Prokaryotes > Bacteria > Actinomycetota > Streptomyces)
Derived from the reference map by orthology, which does not show that the pathway is active here.
Class: Metabolism > Energy metabolism

[Phosphate acetyltransferase-acetate kinase pathway, acetyl-CoA => acetate (module M00579, complete in this genome)]
(1) Acetyl-CoA <=> Acetyl phosphate. Acetyl-CoA + Orthophosphate <=> CoA + Acetyl phosphate (R00230, EC 2.3.1.8). Catalysed by phosphate acetyltransferase: pta (SMD44_05983).
(2) Acetyl phosphate <=> Acetate. ATP + Acetate <=> ADP + Acetyl phosphate (R00315, EC 2.7.2.1). Catalysed by acetate kinase: ackA (SMD44_05982).

[Reductive citrate cycle (Arnon-Buchanan cycle) (module M00173, partly present)]
(1) Acetyl-CoA => Pyruvate. 2 Reduced ferredoxin + Acetyl-CoA + CO2 + 2 H+ <=> 2 Oxidized ferredoxin + Pyruvate + CoA (R01196, EC 1.2.7.11). Catalysed by 2-oxoglutarate/2-oxoacid ferredoxin oxidoreductase subunit alpha: korA (SMD44_05174); 2-oxoglutarate/2-oxoacid ferredoxin oxidoreductase subunit beta: korB (SMD44_05173).
(2) Pyruvate => Phosphoenolpyruvate. ATP + Pyruvate + Orthophosphate <=> AMP + Phosphoenolpyruvate + Diphosphate (R00206, EC 2.7.9.1). Catalysed by pyruvate, orthophosphate dikinase: ppdK (SMD44_02772), SMD44_08163, SMD44_08164.
(3) Phosphoenolpyruvate => Oxaloacetate. Orthophosphate + Oxaloacetate <=> H2O + Phosphoenolpyruvate + CO2 (R00345, EC 4.1.1.31). Catalysed by phosphoenolpyruvate carboxylase: ppc (SMD44_03484).
(4) Oxaloacetate => (S)-Malate. (S)-Malate + NAD+ <=> Oxaloacetate + NADH + H+ (R00342, EC 1.1.1.37). Catalysed by malate dehydrogenase: mdh (SMD44_05349).
(5) (S)-Malate <=> Fumarate. (S)-Malate <=> Fumarate + H2O (R01082, EC 4.2.1.2). Catalysed by fumarate hydratase, class I: SMD44_05634; fumarate hydratase, class II: SMD44_05631.
(6) Fumarate <=> Succinate. Quinone + Succinate <=> Hydroquinone + Fumarate (R02164, EC 1.3.5.1). Catalysed by succinate dehydrogenase flavoprotein subunit: sdhA (SMD44_05447), sdhA (SMD44_05667), sdhA (SMD44_07712); succinate dehydrogenase iron-sulfur subunit: sdhB (SMD44_05446), sdhB (SMD44_05666), sdhB (SMD44_07713); succinate dehydrogenase cytochrome b subunit: sdhC (SMD44_05449), sdhC (SMD44_07710); succinate dehydrogenase membrane anchor subunit: sdhD (SMD44_05448).
(7) Succinate => Succinyl-CoA. ATP + Succinate + CoA <=> ADP + Orthophosphate + Succinyl-CoA (R00405, EC 6.2.1.5). Catalysed by succinyl-CoA synthetase alpha subunit: sucD (SMD44_05329), sucD (SMD44_07160); succinyl-CoA synthetase beta subunit: sucC (SMD44_05328), sucC (SMD44_07159).
(8) Succinyl-CoA => 2-Oxoglutarate. 2 Reduced ferredoxin + Succinyl-CoA + CO2 + 2 H+ <=> 2 Oxidized ferredoxin + 2-Oxoglutarate + CoA (R01197, EC 1.2.7.11, 1.2.7.3). Catalysed by 2-oxoglutarate/2-oxoacid ferredoxin oxidoreductase subunit alpha: korA; 2-oxoglutarate/2-oxoacid ferredoxin oxidoreductase subunit beta: korB.
(9) 2-Oxoglutarate => Isocitrate. Isocitrate + NADP+ <=> 2-Oxoglutarate + CO2 + NADPH + H+ (R00267, EC 1.1.1.42). Catalysed by isocitrate dehydrogenase: SMD44_01631.
(10) Isocitrate => cis-Aconitate. Isocitrate <=> cis-Aconitate + H2O (R01900, EC 4.2.1.3). Catalysed by aconitate hydratase A / 2-methylisocitrate dehydratase: SMD44_06601.
(11) cis-Aconitate => Citrate. Citrate <=> cis-Aconitate + H2O (R01325, EC 4.2.1.3). Catalysed by aconitate hydratase A / 2-methylisocitrate dehydratase: SMD44_06601.
(12) Citrate => (3S)-Citryl-CoA. Reaction R01322. No gene is listed for this step.
(13) (3S)-Citryl-CoA => Oxaloacetate + Acetyl-CoA. Reaction R00354. No gene is listed for this step.

[Further reactions]
* (S)-Methylmalonyl-CoA => (R)-Methylmalonyl-CoA. (R)-Methylmalonyl-CoA <=> (S)-Methylmalonyl-CoA (R02765, EC 5.1.99.1). Catalysed by methylmalonyl-CoA/ethylmalonyl-CoA epimerase: SMD44_05944.
* (R)-Methylmalonyl-CoA <=> Succinyl-CoA (R00833, EC 5.4.99.2). Catalysed by methylmalonyl-CoA mutase: SMD44_01265, SMD44_01266.
* Acetoacetyl-CoA => Acetyl-CoA. 2 Acetyl-CoA <=> CoA + Acetoacetyl-CoA (R00238, EC 2.3.1.9). Catalysed by acetyl-CoA C-acetyltransferase: SMD44_00711, SMD44_03432, SMD44_05945, SMD44_07273.
* 10-Formyltetrahydrofolate => 5,10-Methenyltetrahydrofolate. 5,10-Methenyltetrahydrofolate + H2O <=> 10-Formyltetrahydrofolate + H+ (R01655, EC 3.5.4.9). Catalysed by methylenetetrahydrofolate dehydrogenase (NADP+) / methenyltetrahydrofolate cyclohydrolase: folD (SMD44_05340).
* 5,10-Methenyltetrahydrofolate => 5,10-Methylenetetrahydrofolate. 5,10-Methylenetetrahydrofolate + NADP+ <=> 5,10-Methenyltetrahydrofolate + NADPH (R01220, EC 1.5.1.5). Catalysed by methylenetetrahydrofolate dehydrogenase (NADP+) / methenyltetrahydrofolate cyclohydrolase: folD.
* 5,10-Methylenetetrahydrofolate => 5-Methyltetrahydrofolate. 5-Methyltetrahydrofolate + NAD+ <=> 5,10-Methylenetetrahydrofolate + NADH + H+ (R07168, EC 1.5.1.54). Catalysed by methylenetetrahydrofolate reductase (NADH): metF (SMD44_02309).
* Acetate => Acetyl-CoA. ATP + Acetate + CoA <=> AMP + Diphosphate + Acetyl-CoA (R00235, EC 6.2.1.1). Catalysed by acetyl-CoA synthetase: SMD44_04761, SMD44_06829.

[Modules complete in this genome]
* Phosphate acetyltransferase-acetate kinase pathway, acetyl-CoA => acetate (M00579)
